One subsystem of EMBL GEMs Mycobacterium interjectum type strain ATCC 51457, a genome-scale metabolic model of Mycobacterium interjectum type strain ATCC 51457: 59 reactions and 2 genes.
The model file names no subsystems; reactions are grouped by the subsystem or pathway that their identifiers have in BiGG, VMH, KEGG or MetaCyc, so a group may be only a fragment of its pathway.

reaction | equation | compartment | EC | gene rule | PMID
3 hydroxyphenylacetic acid transport via diffusion extracellular to periplasm | 3 Hydroxyphenylacetic acid [extracellular space] <=> 3 Hydroxyphenylacetic acid [periplasm] | several | - | WP_096866123.1 | -
LalaDgluMdap (tripeptide) transport via diffusion (extracellular to periplasm) | L-alanine-D-glutamate-meso-2,6-diaminoheptanedioate [extracellular space] <=> L-alanine-D-glutamate-meso-2,6-diaminoheptanedioate [periplasm] | several | - | - | -
LalaDgluMdapDala (pentapeptide) transport via diffusion (extracellular to periplasm) | L-alanine-D-glutamate-meso-2,6-diaminoheptanedioate-D-alanine [extracellular space] <=> L-alanine-D-glutamate-meso-2,6-diaminoheptanedioate-D-alanine [periplasm] | several | - | - | -
Acetate transport via diffusion (extracellular to periplasm) | Acetate [extracellular space] <=> Acetate [periplasm] | several | - | WP_096866190.1 | -
D-alanyl-D-alanine (DalaDala) transport via diffusion (extracellular to periplasm) | D-Alanyl-D-alanine [extracellular space] <=> D-Alanyl-D-alanine [periplasm] | several | - | - | -
GlcNAc-anhMurNAc transport via diffusion (extracellular to periplasm) | N-Acetyl-D-glucosamine(anhydrous)N-Acetylmuramic acid [extracellular space] <=> N-Acetyl-D-glucosamine(anhydrous)N-Acetylmuramic acid [periplasm] | several | - | - | -
L-arginine transport via diffusion (extracellular to periplasm) | L-Arginine [extracellular space] <=> L-Arginine [periplasm] | several | - | - | -
Butanesulfonate transport via diffusion (extracellular to periplasm) | Butanesulfonate [extracellular space] <=> Butanesulfonate [periplasm] | several | - | WP_096866190.1 | -
Butyrate transport via diffusion (extracellular to periplasm) | Butyrate (n-C4:0) [extracellular space] <=> Butyrate (n-C4:0) [periplasm] | several | - | WP_096866190.1 | -
Calcium (Ca+2) transport via diffusion (extracellular to periplasm) | Calcium [extracellular space] <=> Calcium [periplasm] | several | 3.6.3.8 | WP_096866190.1 | -
Cadmium (Cd+2) transport via diffusion (extracellular to periplasm) | Cadmium [extracellular space] <=> Cadmium [periplasm] | several | - | WP_096866190.1 | -
Chloride (Cl-1) transport via diffusion (extracellular to periplasm) | Chloride [extracellular space] <=> Chloride [periplasm] | several | - | WP_096866190.1 | -
CO2 transport via diffusion (extracellular to periplasm) | CO2 [extracellular space] <=> CO2 [periplasm] | several | - | WP_096866190.1 | -
Cobalt (Co+2) transport via diffusion (extracellular to periplasm) | Co2+ [extracellular space] <=> Co2+ [periplasm] | several | - | WP_096866190.1 | -
L-carnitine transport via diffusion (extracellular to periplasm) | L-Carnitine [extracellular space] <=> L-Carnitine [periplasm] | several | - | - | -
Copper (Cu+2) transport via diffusion (extracellular to periplasm) | Cu2+ [extracellular space] <=> Cu2+ [periplasm] | several | - | WP_096866190.1 | -
Copper (Cu+1) transport via diffusion (extracellular to periplasm) | Cu+ [extracellular space] <=> Cu+ [periplasm] | several | - | WP_096866190.1 | -
D-Alanine transport via diffusion (extracellular to periplasm) | D-Alanine [extracellular space] <=> D-Alanine [periplasm] | several | - | - | -
D-arabinose transport via diffusion (extracellular to periplasm) | D Arabinose [extracellular space] <=> D Arabinose [periplasm] | several | - | WP_096866123.1 | -
Decanoate transport via diffusion (extracellular to periplasm) | Decanoate (n-C10:0) [extracellular space] <=> Decanoate (n-C10:0) [periplasm] | several | - | - | -
Ethanesulfonate transport via diffusion (extracellular to periplasm) | Ethanesulfonate [extracellular space] <=> Ethanesulfonate [periplasm] | several | - | WP_096866190.1 | -
Ethanol transport via diffusion (extracellular to periplasm) | Ethanol [extracellular space] <=> Ethanol [periplasm] | several | - | WP_096866190.1 | -
Iron (II) transport via diffusion (extracellular to periplasm) | Fe2+ [extracellular space] <=> Fe2+ [periplasm] | several | - | WP_096866190.1 | -
Iron (III) transport via diffusion (extracellular to periplasm) | Fe3+ [extracellular space] <=> Fe3+ [periplasm] | several | - | WP_096866190.1 | -
Formate transport via diffusion (extracellular to periplasm) | Formate [extracellular space] <=> Formate [periplasm] | several | - | WP_096866190.1 | -
D-galacturonate transport via diffusion (extracellular to periplasm) | D-Galacturonate [extracellular space] <=> D-Galacturonate [periplasm] | several | - | WP_096866190.1 | -
D-glucuronat transport via diffusion (extracellular to periplasm) | D-Glucuronate [extracellular space] <=> D-Glucuronate [periplasm] | several | - | WP_096866190.1 | -
Glycine betaine transport via diffusion (extracellular to periplasm) | Glycine betaine [extracellular space] <=> Glycine betaine [periplasm] | several | - | - | -
Glycerol transport via diffusion (extracellular to periplasm) | Glycerol [extracellular space] <=> Glycerol [periplasm] | several | - | WP_096866190.1 | -
Glutathione transport via diffusion (extracellular to periplasm) | Reduced glutathione [extracellular space] <=> Reduced glutathione [periplasm] | several | - | - | -
H2O transport via diffusion (extracellular to periplasm) | H2O [extracellular space] <=> H2O [periplasm] | several | - | WP_096866190.1 (can also be spontaneous) | -
Hydrogen transport via diffusion (extracellular to periplasm) | H2 [extracellular space] <=> H2 [periplasm] | several | - | WP_096866190.1 | -
3-hydroxycinnamic acid transport via diffusion (extracellular to periplasm) | 3-hydroxycinnamic acid [extracellular space] <=> 3-hydroxycinnamic acid [periplasm] | several | - | - | -
3-(3-hydroxyphenyl)propionate transport via diffusion (extracellular to periplasm) | 3-(3-hydroxy-phenyl)propionate [extracellular space] <=> 3-(3-hydroxy-phenyl)propionate [periplasm] | several | - | - | -
Proton transport via diffusion (extracellular to periplasm) | H+ [extracellular space] <=> H+ [periplasm] | several | - | WP_096866190.1 | -
Hypoxanthine transport via diffusion (extracellular to periplasm) | Hypoxanthine [extracellular space] <=> Hypoxanthine [periplasm] | several | - | WP_096866190.1 | -
L-isoleucine transport via diffusion (extracellular to periplasm) | L-Isoleucine [extracellular space] <=> L-Isoleucine [periplasm] | several | - | WP_096866190.1 | -
Isethionate transport via diffusion (extracellular to periplasm) | Isethionic acid [extracellular space] <=> Isethionic acid [periplasm] | several | - | WP_096866190.1 | -
Potassium transport via diffusion (extracellular to periplasm) | Potassium [extracellular space] <=> Potassium [periplasm] | several | - | WP_096866190.1 | -
L-leucine transport via diffusion (extracellular to periplasm) | L-Leucine [extracellular space] <=> L-Leucine [periplasm] | several | - | WP_096866190.1 | -
L-lysine transport via diffusion (extracellular to periplasm) | L-Lysine [extracellular space] <=> L-Lysine [periplasm] | several | - | WP_096866190.1 | -
Methanol transport via diffusion (extracellular to periplasm) | Methanol [extracellular space] <=> Methanol [periplasm] | several | - | WP_096866190.1 | -
Magnesium (Mg+2) transport via diffusion (extracellular to periplasm) | Magnesium [extracellular space] <=> Magnesium [periplasm] | several | - | WP_096866190.1 | -
Manganese (Mn+2) transport via diffusion (extracellular to periplasm) | Mn2+ [extracellular space] <=> Mn2+ [periplasm] | several | - | WP_096866190.1 | -
Methanesulfonate transport via diffusion (extracellular to periplasm) | Methanesulfonate [extracellular space] <=> Methanesulfonate [periplasm] | several | - | WP_096866190.1 | -
Sodium transport via diffusion (extracellular to periplasm) | Sodium [extracellular space] <=> Sodium [periplasm] | several | - | WP_096866190.1 | -
Ammonia transport via diffusion (extracellular to periplasm) | Ammonium [extracellular space] <=> Ammonium [periplasm] | several | - | WP_096866190.1 (can also be spontaneous) | -
Nickel transport via diffusion (extracellular to periplasm) | Nickel [extracellular space] <=> Nickel [periplasm] | several | - | WP_096866190.1 | -
Nitrite transport via diffusion (extracellular to periplasm) | Nitrite [extracellular space] <=> Nitrite [periplasm] | several | - | WP_096866190.1 | -
Nitrate transport via diffusion (extracellular to periplasm) | Nitrate [extracellular space] <=> Nitrate [periplasm] | several | - | WP_096866190.1 | -
Octanoate transport via diffusion (extracellular to periplasm) | Octanoate (n-C8:0) [extracellular space] <=> Octanoate (n-C8:0) [periplasm] | several | - | - | -
Phosphate transport via diffusion (extracellular to periplasm) | Phosphate [extracellular space] <=> Phosphate [periplasm] | several | - | WP_096866190.1 | -
Propionate transport via diffusion | Propionate (n-C3:0) [extracellular space] <=> Propionate (n-C3:0) [periplasm] | several | - | WP_096866190.1 | -
Pyruvate transport via diffusion (extracellular to periplasm) | Pyruvate [extracellular space] <=> Pyruvate [periplasm] | several | - | WP_096866190.1 | -
Sulfate transport via diffusion (extracellular to periplasm) | Sulfate [extracellular space] <=> Sulfate [periplasm] | several | - | WP_096866190.1 | -
Sulfoaceate transport via diffusion (extracellular to periplasm) | Sulfoacetate [extracellular space] <=> Sulfoacetate [periplasm] | several | - | WP_096866190.1 | -
Taurine transport via diffusion (extracellular to periplasm) | Taurine [extracellular space] <=> Taurine [periplasm] | several | - | WP_096866190.1 | -
L-valine transport via diffusion (extracellular to periplasm) | L-Valine [extracellular space] <=> L-Valine [periplasm] | several | - | WP_096866190.1 | -
Zinc (Zn+2) transport via diffusion (extracellular to periplasm) | Zinc [extracellular space] <=> Zinc [periplasm] | several | - | WP_096866190.1 | -

Genes: WP_096866123.1, WP_096866190.1

Subsystem: Transport, Outer Membrane Porin